# Mismatch repair - Micromonospora terminaliae
KEGG pathway mtem03430
Organism: Micromonospora terminaliae (Prokaryotes > Bacteria > Actinomycetota > Micromonospora)
Projected from a reference pathway through KEGG orthologs, so not all of it need apply to this organism.
Class: Genetic Information Processing > Replication and repair

## Genes
- GCE86_21055: AAA family ATPase [K03657; EC 5.6.2.4]
- GCE86_21130: AAA family ATPase [K03657; EC 5.6.2.4]
- pcrA (GCE86_21570): DNA helicase PcrA [K03657; EC 5.6.2.4]
- GCE86_29845: exodeoxyribonuclease VII large subunit [K03601; EC 3.1.11.6]
- GCE86_29840: exodeoxyribonuclease VII small subunit [K03602; EC 3.1.11.6]
- ssb (GCE86_19595): single-stranded DNA-binding protein [K03111]
- ssb (GCE86_25415): single-stranded DNA-binding protein [K03111]
- dnaE (GCE86_04790): DNA polymerase III subunit alpha [K02337; EC 2.7.7.7]
- GCE86_18165: MerR family transcriptional regulator [K02338; EC 2.7.7.7]
- GCE86_25600: DNA polymerase III subunit beta [K02338; EC 2.7.7.7]
- GCE86_24460: DNA polymerase III subunit gamma and tau [K02343; EC 2.7.7.7]
- GCE86_18960: DNA polymerase III subunit delta [K02340; EC 2.7.7.7]
- GCE86_27815: DNA polymerase III subunit delta' [K02341; EC 2.7.7.7]
- GCE86_17105: DEDD exonuclease domain-containing protein [K02342; EC 2.7.7.7]
- ligA (GCE86_00515): NAD-dependent DNA ligase LigA [K01972; EC 6.5.1.2]
